# Homologous recombination - Virgibacillus dokdonensis
KEGG pathway vpn03440
Organism: Virgibacillus dokdonensis (Prokaryotes > Bacteria > Bacilli > Virgibacillus)
Derived from the reference map by orthology, which does not show that the pathway is active here.
Class: Genetic Information Processing > Replication and repair

Genes:
  recJ (A21D_03118): Single-stranded-DNA-specific exonuclease RecJ [K07462; EC 3.1.-.-]
  ssb (A21D_01491): Single-stranded DNA-binding protein ssb [K03111]
  recF (A21D_01468): DNA replication and repair protein RecF [K03629]
  recO (A21D_03199): DNA repair protein RecO [K03584]
  recR (A21D_01404): Recombination protein RecR [K06187]
  A21D_03576: recombinase A [K03553]
  polA_2 (A21D_02975): DNA polymerase I [K02335; EC 2.7.7.7]
  ruvA (A21D_03106): Holliday junction ATP-dependent DNA helicase RuvA [K03550]
  ruvB (A21D_03107): Holliday junction ATP-dependent DNA helicase RuvB [K03551; EC 5.6.2.4]
  recG (A21D_03686): ATP-dependent DNA helicase RecG [K03655; EC 5.6.2.4]
  recD2 (A21D_03132): ATP-dependent RecD-like DNA helicase [K03581; EC 3.1.11.5]
  dnaE (A21D_02960): DNA polymerase III subunit alpha [K02337; EC 2.7.7.7]
  polC_2 (A21D_03612): DNA polymerase III PolC-type [K03763; EC 2.7.7.7]
  dnaN (A21D_01470): DNA polymerase III subunit beta [K02338; EC 2.7.7.7]
  dnaX_2 (A21D_01406): DNA polymerase III subunit tau [K02343; EC 2.7.7.7]
  A21D_03171: DNA polymerase III subunit delta [K02340; EC 2.7.7.7]
  dnaX_1 (A21D_01396): DNA polymerase III subunit tau [K02341; EC 2.7.7.7]
  polC_1 (A21D_02553): DNA polymerase III PolC-type [K02342; EC 2.7.7.7]
  priA (A21D_03700): Primosomal protein N' [K04066; EC 5.6.2.4]
